A KEGG organism pathway
Organism: Nocardioides sp. JS614 (Prokaryotes > Bacteria > Actinomycetota > Nocardioides)
Derived from the reference map by orthology, which does not show that the pathway is active here.

Genes:
* Noca_0789: 5-formyltetrahydrofolate cyclo-ligase [K01934; EC 6.3.3.2]
* Noca_2352: serine hydroxymethyltransferase [K00600; EC 2.1.2.1]
* Noca_2311: thymidylate synthase [K00560; EC 2.1.1.45]
* Noca_2631: methionine synthase (B12-dependent) [K00548; EC 2.1.1.13]

The pathway described above: Folate transport and metabolism - Nocardioides sp. JS614
KEGG pathway nca04981
Class: Organismal Systems > Digestive system
